Organism: Sisymbrium irio
Source: PlantRegMap
Method: promoter motif matches that lie in conserved elements or pass the FunTFBS conservation filter

Targets with a functional binding site (FunTFBS) (16):
676735170, 676789414, 676738642, 676750246, 676776688, 676781670, 676731774, 676740530, 676781668, 676717784, 676776690, 676728382, 676765928, 676717786, 676710658, 676749074

Targets with a motif in a conserved element (71):
676708334, 676709032, 676709320, 676714962, 676716532, 676717420, 676717698, 676717730, 676718148, 676718874, 676719350, 676720532, 676720808, 676721184, 676721288, 676721984, 676722448, 676723352, 676723540, 676724658, 676725640, 676725960, 676729300, 676735516, 676735840,
676737142, 676737144, 676737452, 676737762, 676737788, 676737790, 676738180, 676738666, 676739662, 676739700, 676740468, 676742816, 676743138, 676743140, 676749346, 676749544, 676751674, 676753552, 676754256, 676754480, 676754682, 676755400, 676756140, 676756156, 676757138,
676759662, 676760278, 676760280, 676761342, 676761534, 676764484, 676766040, 676766898, 676772506, 676773484, 676773806, 676775292, 676782028, 676782576, 676782602, 676783112, 676784816, 676785626, 676787886, 676788120, 676794594

Regulon: 676724872 targets
